Gut microbiome atlas model msp_0988: Benzoate degradation
Organism: unclassified Oscillibacter (metagenomic species pangenome msp_0988)
4 reactions.
The model file names no subsystems; reactions are grouped by the subsystem or pathway that their identifiers have in BiGG, VMH, KEGG or MetaCyc, so a group may be only a fragment of its pathway.

1. (S)-3-Hydroxybutanoyl-CoA:NADP+ oxidoreductase (rxn01452), EC 1.1.1.157
   NADPH + H+ + Acetoacetyl-CoA -> NADP + (S)-3-Hydroxybutyryl-CoA  (cytosol)

2. Glutaconyl-1-CoA carboxy-lyase (rxn02169), EC 4.1.1.70
   H+ + Glutaconyl-1-CoA -> CO2 + Crotonyl-CoA  (cytosol)

3. 2-Pyrone-4,6-dicarboxylate lactonohydrolase (rxn02980), EC 3.1.1.57
   H+ + 4-Carboxy-2-hydroxyhexa-2,4-dienedioate -> H2O + 2-Pyrone-4,6-dicarboxylate  (cytosol)

4. 2-Hydroxy-4-oxobutane-1,2,4-tricarboxylate 2,3-hydro-lyase (rxn03089), EC 4.2.1.83
   4-Carboxy-4-hydroxy-2-oxoadipate <-> H2O + 4-Oxalomesaconate  (cytosol)